Flagellar assembly - Gemmobacter fulvus
KEGG pathway gfu02040
Organism: Gemmobacter fulvus (Prokaryotes > Bacteria > Alphaproteobacteria > Gemmobacter)
Derived from the reference map by orthology, which does not show that the pathway is active here.
Class: Cellular Processes > Cell motility

Genes:
* fliE (KM031_07360): flagellar hook-basal body complex protein FliE [K02408]
* fliF (KM031_08995): flagellar M-ring protein FliF [K02409]
* KM031_15230: flagellar motor switch protein FliG [K02410]
* KM031_07375: FliI/YscN family ATPase [K02412; EC 7.4.2.8]
* KM031_07330: flagellar basal body-associated FliL family protein [K02415]
* KM031_08990: flagellar basal body-associated FliL family protein [K02415]
* KM031_15820: FliM/FliN family flagellar motor C-terminal domain-containing protein [K02416]
* KM031_09005: FliM/FliN family flagellar motor switch protein [K02417]
* KM031_07355: flagellar biosynthetic protein FliQ [K02420]
* KM031_10070: flagellar biosynthetic protein FliR [K02421]
* flhA (KM031_10065): flagellar biosynthesis protein FlhA [K02400]
* KM031_10075: flagellar type III secretion system protein FlhB [K02401]
* flgA (KM031_07340): flagellar basal body P-ring formation protein FlgA [K02386]
* KM031_07370: FlgB family protein [K02387]
* flgC (KM031_07365): flagellar basal body rod protein FlgC [K02388]
* flgD (KM031_08850): flagellar hook assembly protein FlgD [K02389]
* KM031_09090: flagellar hook-basal body complex protein [K02390]
* KM031_07350: flagellar hook-basal body complex protein [K02391]
* flgG (KM031_07345): flagellar basal-body rod protein FlgG [K02392]
* KM031_07335: flagellar basal body L-ring protein FlgH [K02393]
* KM031_09075: flagellar basal body P-ring protein FlgI [K02394]
* KM031_08860: rod-binding protein [K02395]
* flgK (KM031_09085): flagellar hook-associated protein FlgK [K02396]
* KM031_09080: flagellar biosynthesis protein FlgL [K02397]
* KM031_08870: flagellin [K02406]
* motA (KM031_08975): flagellar motor stator protein MotA [K02556]
* KM031_09095: chemotaxis protein MotB [K02557]
* rpoD (KM031_04615): RNA polymerase sigma factor RpoD [K03086]
* KM031_18790: RNA polymerase sigma-54 factor [K03092]
